Organism: Ehrlichia sennetsu str. Miyayama. Proteins placed by automatic annotation (unreviewed entries).

Sub-pathway: glutathione from L-cysteine and L-glutamate
Step 2 of 2: glutathione synthase (EC 6.3.2.3). Genes: gshB (NSE_0186, Q2GEL5)
  gamma-L-glutamyl-L-cysteine + glycine + ATP = glutathione + ADP + phosphate + H(+) [RHEA:13557]

Pathway: glutathione biosynthesis (sulfur metabolism) in Ehrlichia sennetsu str. Miyayama.
